L-leucine biosynthesis in Deinococcus puniceus

Class: Amino-acid biosynthesis. Proteins placed by automatic annotation (unreviewed entries).

Sub-pathway: L-leucine from 3-methyl-2-oxobutanoate
Step 1 of 4: 2-isopropylmalate synthase (EC 2.3.3.13). Genes: leuA (SU48_04775, A0A172T8R1)
  3-methyl-2-oxobutanoate + acetyl-CoA + H2O = (2S)-2-isopropylmalate + CoA + H(+) [RHEA:21524]
Step 2 of 4: 3-isopropylmalate dehydratase (EC 4.2.1.33). Genes: leuD (SU48_08100, A0A172T9N4), leuC (SU48_08110, A0A172T9X4), leuC (SU48_08715, A0A172TA71)
  (2R,3S)-3-isopropylmalate = (2S)-2-isopropylmalate [RHEA:32287]
Step 3 of 4: 3-isopropylmalate dehydrogenase (EC 1.1.1.85). Genes: leuB (SU48_08095, A0A172T9V5)
  (2R,3S)-3-isopropylmalate + NAD(+) = 4-methyl-2-oxopentanoate + CO2 + NADH [RHEA:32271]
